Organism: Arabidopsis thaliana
Source: MapMan bin assignment (PLAZA 5.0)

Genes assigned to this bin (1):
- psbB (photosystem II 47 kDa protein)

MapMan bin: Photosynthesis > photophosphorylation > photosystem II > PS-II complex > reaction center complex > component CP47/PsbB
Identifier: 1.1.1.2.1.3
Parent bin: Photosynthesis > photophosphorylation > photosystem II > PS-II complex > reaction center complex
